A KEGG organism pathway
Organism: Aeromonas rivipollensis (Prokaryotes > Bacteria > other Gammaproteobacteria > Aeromonas)
The steps and any description are KEGG's general ones. This genome's genes are matched to them by orthology.

[Reactions]
- L-Glutamate => L-Glutamyl 5-phosphate. ATP + L-Glutamate <=> ADP + L-Glutamyl 5-phosphate (R00239, EC 2.7.2.11). Catalysed by glutamate 5-kinase: C7N77_20305.
- L-Glutamyl 5-phosphate => L-Glutamate 5-semialdehyde. L-Glutamate 5-semialdehyde + Orthophosphate + NADP+ <=> L-Glutamyl 5-phosphate + NADPH + H+ (R03313, EC 1.2.1.41). Catalysed by glutamate-5-semialdehyde dehydrogenase: C7N77_20300.

The pathway described above: Carbapenem biosynthesis - Aeromonas rivipollensis
KEGG pathway arv00332
Class: Metabolism > Biosynthesis of other secondary metabolites
